One subsystem of KBase model GCF_001444365.1, a genome-scale metabolic model of Colwellia sp. MT41: 11 reactions and 9 genes.
The model file names no subsystems; reactions are grouped by the subsystem or pathway that their identifiers have in BiGG, VMH, KEGG or MetaCyc, so a group may be only a fragment of its pathway.

reaction | equation | compartment | EC | gene rule | PMID
[Acyl-carrier-protein] 4'-pantetheine-phosphohydrolase | H2O + ACP <-> 2 H+ + Phosphopantetheine + apo-ACP | cytosol | 3.1.4.14 | CMT41_RS05240 | -
ATP:pantetheine-4'-phosphate adenylyltransferase | ATP + Phosphopantetheine <-> PPi + Dephospho-CoA | cytosol | 2.7.7.3 | CMT41_RS00940 | -
ATP:dephospho-CoA 3'-phosphotransferase | ATP + Dephospho-CoA -> ADP + CoA + H+ | cytosol | 2.7.1.24 | CMT41_RS15510 | -
ATP:pantothenate 4'-phosphotransferase | ATP + PAN <-> ADP + H+ + 4-phosphopantothenate | cytosol | 2.7.1.33 | CMT41_RS16835 | -
(R)-4'-Phosphopantothenate:L-cysteine ligase | CTP + L-Cysteine + 4-phosphopantothenate -> PPi + CMP + 2 H+ + (R)-4'-Phosphopantothenoyl-L-cysteine | cytosol | 6.3.2.5 | CMT41_RS00895 | -
N-[(R)-4'-Phosphopantothenoyl]-L-cysteine carboxy-lyase | H+ + (R)-4'-Phosphopantothenoyl-L-cysteine -> CO2 + Phosphopantetheine | cytosol | 4.1.1.36 | CMT41_RS00895 | -
(R)-4'-Phosphopantothenate:L-cysteine ligase | ATP + L-Cysteine + 4-phosphopantothenate -> PPi + AMP + 2 H+ + (R)-4'-Phosphopantothenoyl-L-cysteine | cytosol | 6.3.2.5, 6.3.2.51 | CMT41_RS00895 | -
(R)-Pantoate:NADP+ 2-oxidoreductase | NADP + Pantoate <-> NADPH + H+ + 2-Dehydropantoate | cytosol | 1.1.1.169 | CMT41_RS17330 or CMT41_RS04250 | -
5,10-Methylenetetrahydrofolate:3-methyl-2-oxobutanoate hydroxymethyltransferase | H2O + 3-Methyl-2-oxobutanoate + 5-10-Methylenetetrahydrofolate <-> Tetrahydrofolate + 2-Dehydropantoate | cytosol | 2.1.2.11 | CMT41_RS14840 | -
2,3-Dihydroxy-3-methylbutanoate:NADP+ oxidoreductase (isomerizing) | NADPH + H+ + ALCTT <-> NADP + 2,3-Dihydroxy-isovalerate | cytosol | 1.1.1.86 | CMT41_RS17330 | -
2,3-Dihydroxy-3-methylbutanoate hydro-lyase | 2,3-Dihydroxy-isovalerate -> H2O + 3-Methyl-2-oxobutanoate | cytosol | 4.2.1.9 | CMT41_RS17315 | -

Genes: CMT41_RS00895, CMT41_RS17315, CMT41_RS15510, CMT41_RS00940, CMT41_RS05240, CMT41_RS16835, CMT41_RS17330, CMT41_RS04250, CMT41_RS14840

Subsystem: Pantothenate and CoA biosynthesis